Organism: Zea mays CML247
Source: MaizeGDB_E2P2_CML247 E2P2 pathway table (computationally predicted pathway/genome database)

Steps:
1. a phosphatidylcholine + a 1,2-diacyl-sn-glycerol => a 1,2-diacyl-sn-glycerol + a phosphatidylcholine (EC 2.7.8)
   no enzyme is linked to this step in the database
2. a phosphatidylcholine + CMP + H+ => a 1,2-diacyl-sn-glycerol + CDP-choline (EC 2.7.8.2)
   enzyme: diacylglycerol cholinephosphotransferase, encoded by Zm00023ab236760, Zm00023ab285150, Zm00023ab287320, Zm00023ab397290

Genes (4): Zm00023ab236760, Zm00023ab285150, Zm00023ab287320, Zm00023ab397290

Pathway name: diacylglycerol biosynthesis (PUFA enrichment in oilseed)

Identifier: PWY-6804
Pathway class: Fatty Acid and Lipid Biosynthesis
Linked pathways: a phosphatidylcholine -> phospholipid desaturation; a 1,2-diacyl-sn-glycerol -> diacylglycerol and triacylglycerol biosynthesis
Evidence in the reference record: experimental
References: PMID 19833868

Summary (from the reference record of this pathway):
Triacyglycerols (TAG) from vegetable oils are a major source of essential fatty acids in human diet, namely polyunsaturated fatty acids (PUFA) linoleate (18:2) and linolenate (18:3). In oilseeds, TAG is synthesized via the Kennedy pathway, where the precursor diacylglycerol (DAG) is de novo synthesized from glycerol-3-phosphate. In addition to the Kennedy pathway, there are several other paths supplying DAG for TAG biosynthesis during seed development in plants [PMID 19329563]. Since further desaturation of 18:1 to form 18:2 and 18:3 occurs mainly in phosphatidylcholine (PC, see phospholipid desaturation), together, these alternative paths in converting PC to DAG can provide enrichment of the PUFA content in TAG. 1) reverse reaction of CDP-choline:1,2-diacylglycerol cholinephosphotransferase (CPT, 2.7.8.2) Radio tracer studies using microsomes isolated from developing safflower cotyledons indicated that CPT catalyzes a reversible exchange of diacylglycerol moieties between pools of PC and DAG. The maximum activity of CPT coincides with the maximum rate of accumulation of PC and TAG. It is very plausible that the releasing of PUFA-contained DAG from PC, catalyzed by the reverse activity of CPT, may contribute to the enrichment of PUFA in TAG. 2) phosphatidylcholine:diacylglycerol cholinephosphotransferase A novel enzyme was recently isolated from Arabidopsis [PMID 19833868]. The Arabidopsis phosphatidylcholine:diacylglycerol cholinephosphotransferase, encoded by ROD1, catalyzes the transfer of phosphocholine head group from PC to DAG. The interconversion of PC and DAG catalyzed by ROD1 provides a major route through which 18:1 (in DAG) enters PC for further desaturation, and in turn the PUFAs 18:2 and 18:3 (in PC) re-enter to the DAG pool for TAG biosynthesis. Arabidopsis ROD1 mutants had a 40% reduction of 18:2 and 18:3 in the seed TAG. It was postulated that a phospholipase C (3.1.4.3) activity may also generate DAG for TAG synthesis. However no such activity has been reported in developing seeds [PMID 19329563]. Besides the paths depicted here, an acyl editing mechanism also exists that can further enrich PUFA in oilseed TAG [PMID 19329563].
